L-phenylalanine biosynthesis in Helicobacter canadensis MIT 98-5491

Class: Amino-acid biosynthesis. Proteins placed by automatic annotation (unreviewed entries).

Sub-pathway: phenylpyruvate from prephenate
Step 1 of 1: prephenate dehydratase (EC 4.2.1.51); chorismate mutase (EC 5.4.99.5). Genes: pheA (HCAN_1246, C5ZXT7)
  prephenate + H(+) = 3-phenylpyruvate + CO2 + H2O [RHEA:21648]
  chorismate = prephenate [RHEA:13897]
